Pathway: Peroxisome - Atribacter laminatus
KEGG pathway alam04146
Organism: Atribacter laminatus (Prokaryotes > Bacteria > Atribacterota > Atribacter)
Genes are placed on KEGG's reference pathway by orthology. The organism may not use every step.
Class: Cellular Processes > Transport and catabolism

Genes
  lcfB (RT761_01322): Long-chain-fatty-acid--CoA ligase [K01897; EC 6.2.1.3]
  fadD (RT761_01650): Long-chain-fatty-acid--CoA ligase [K01897; EC 6.2.1.3]
  nudC (RT761_01195): NADH pyrophosphatase [K03426; EC 3.6.1.22]
  RT761_00294: putative FAD-linked oxidoreductase [K00803; EC 2.5.1.26]
  RT761_00683: putative FAD-linked oxidoreductase [K00803; EC 2.5.1.26]
  pucG (RT761_01153): Purine catabolism protein PucG [K00830; EC 2.6.1.44, 2.6.1.45, 2.6.1.51]
  katA (RT761_01348): Catalase [K03781; EC 1.11.1.6]
